One subsystem of EMBL GEMs Buchnera aphidicola str Sg Schizaphis graminum, a genome-scale metabolic model of Buchnera aphidicola str Sg Schizaphis graminum: 10 reactions and 9 genes.
The model file names no subsystems; reactions are grouped by the subsystem or pathway that their identifiers have in BiGG, VMH, KEGG or MetaCyc, so a group may be only a fragment of its pathway.

- ATP + Alpha-D-Ribose 5-phosphate <=> AMP + H+ + 5-Phospho-alpha-D-ribose 1-diphosphate in the cytosol. Phosphoribosylpyrophosphate synthetase (EC 2.7.6.1), encoded by WP_044006084.1.
- ATP + 5-Phospho-alpha-D-ribose 1-diphosphate => Diphosphate + 1-(5-Phosphoribosyl)-ATP in the cytosol. ATP phosphoribosyltransferase (EC 2.4.2.17), encoded by WP_011053628.1.
- H2O + 1-(5-Phosphoribosyl)-ATP => H+ + Diphosphate + 1-(5-Phosphoribosyl)-AMP in the cytosol. Phosphoribosyl-ATP pyrophosphatase (EC 3.6.1.31), encoded by WP_011053635.1.
- H2O + 1-(5-Phosphoribosyl)-AMP => 1-(5-Phosphoribosyl)-5-[(5-phosphoribosylamino)methylideneamino]imidazole-4-carboxamide in the cytosol. Phosphoribosyl-AMP cyclohydrolase (EC 3.5.4.19), encoded by WP_011053635.1.
- 1-(5-Phosphoribosyl)-5-[(5-phosphoribosylamino)methylideneamino]imidazole-4-carboxamide <=> 5-[(5-phospho-1-deoxyribulos-1-ylamino)methylideneamino]-1-(5-phosphoribosyl)imidazole-4-carboxamide in the cytosol. 1-(5-phosphoribosyl)-5-[(5-phosphoribosylamino)methylideneamino)imidazole-4-carboxamide isomerase (EC 5.3.1.16), encoded by WP_011053633.1.
- L-Glutamine + 5-[(5-phospho-1-deoxyribulos-1-ylamino)methylideneamino]-1-(5-phosphoribosyl)imidazole-4-carboxamide => 5-Amino-1-(5-Phospho-D-ribosyl)imidazole-4-carboxamide + D-erythro-1-(Imidazol-4-yl)glycerol 3-phosphate + L-Glutamate + H+ in the cytosol. Imidazole-glycerol-3-phosphate synthase (EC 4.1.3.-), encoded by WP_011053632.1 and WP_011053634.1.
- D-erythro-1-(Imidazol-4-yl)glycerol 3-phosphate => H2O + 3-(Imidazol-4-yl)-2-oxopropyl phosphate in the cytosol. Imidazoleglycerol-phosphate dehydratase (EC 4.2.1.19), encoded by WP_011053631.1.
- L-Glutamate + 3-(Imidazol-4-yl)-2-oxopropyl phosphate => 2-Oxoglutarate + L-Histidinol phosphate in the cytosol. Histidinol-phosphate transaminase (EC 2.6.1.9), encoded by WP_011053630.1.
- H2O + L-Histidinol phosphate => L-Histidinol + Phosphate in the cytosol. Histidinol-phosphatase (EC 3.1.3.15), encoded by WP_011053631.1.
- H2O + L-Histidinol + 2 Nicotinamide adenine dinucleotide => 3 H+ + L-Histidine + 2 Nicotinamide adenine dinucleotide - reduced in the cytosol. Histidinol dehydrogenase (EC 1.1.1.23), encoded by WP_011053629.1.

Subsystem: Histidine metabolism